Pathway: Ribosome - Actinokineospora sp. UTMC 2448
KEGG pathway actu03010
Organism: Actinokineospora sp. UTMC 2448 (Prokaryotes > Bacteria > Actinomycetota > Actinokineospora)
Projected from a reference pathway through KEGG orthologs, so not all of it need apply to this organism.
Class: Genetic Information Processing > Translation

## Genes
  Actkin_00961: 16S ribosomal RNA [K01977]
  Actkin_02053: 16S ribosomal RNA [K01977]
  Actkin_02702: 16S ribosomal RNA [K01977]
  Actkin_00962: 23S ribosomal RNA [K01980]
  Actkin_02054: 23S ribosomal RNA [K01980]
  Actkin_02703: 23S ribosomal RNA [K01980]
  Actkin_00963: 5S ribosomal RNA [K01985]
  Actkin_02055: 5S ribosomal RNA [K01985]
  Actkin_02704: 5S ribosomal RNA [K01985]
  ypfD_3 (Actkin_04068): 30S ribosomal protein S1 [K02945]
  rpsB (Actkin_04861): 30S ribosomal protein S2 [K02967]
  rpsC (Actkin_05929): 30S ribosomal protein S3 [K02982]
  rpsD (Actkin_05906): 30S ribosomal protein S4 [K02986]
  rpsE (Actkin_05918): 30S ribosomal protein S5 [K02988]
  rpsF (Actkin_06439): 30S ribosomal protein S6 [K02990]
  rpsG (Actkin_05939): 30S ribosomal protein S7 [K02992]
  rpsH (Actkin_05921): 30S ribosomal protein S8 [K02994]
  rpsI (Actkin_05888): 30S ribosomal protein S9 [K02996]
  rpsJ (Actkin_05936): 30S ribosomal protein S10 [K02946]
  rpsK (Actkin_05907): 30S ribosomal protein S11 [K02948]
  rpsL (Actkin_05940): 30S ribosomal protein S12 [K02950]
  rpsM (Actkin_05909): 30S ribosomal protein S13 [K02952]
  rpsZ (Actkin_05922): 30S ribosomal protein S14 type Z [K02954]
  rpsO (Actkin_04781): 30S ribosomal protein S15 [K02956]
  rpsP (Actkin_04878): 30S ribosomal protein S16 [K02959]
  rpsQ (Actkin_05926): 30S ribosomal protein S17 [K02961]
  rpsR1_1 (Actkin_00576): 30S ribosomal protein S18 1 [K02963]
  rpsR1_2 (Actkin_06441): 30S ribosomal protein S18 1 [K02963]
  rpsS (Actkin_05931): 30S ribosomal protein S19 [K02965]
  rpsT (Actkin_01403): 30S ribosomal protein S20 [K02968]
  rplA (Actkin_05970): 50S ribosomal protein L1 [K02863]
  rplB (Actkin_05932): 50S ribosomal protein L2 [K02886]
  rplC (Actkin_05935): 50S ribosomal protein L3 [K02906]
  rplD (Actkin_05934): 50S ribosomal protein L4 [K02926]
  rplE (Actkin_05923): 50S ribosomal protein L5 [K02931]
  rplF (Actkin_05920): 50S ribosomal protein L6 [K02933]
  rplI (Actkin_06442): 50S ribosomal protein L9 [K02939]
  rplJ (Actkin_05967): 50S ribosomal protein L10 [K02864]
  rplK (Actkin_01086): 50S ribosomal protein L11 [K02867]
  rplL (Actkin_05966): 50S ribosomal protein L7/L12 [K02935]
  rplM (Actkin_05889): 50S ribosomal protein L13 [K02871]
  rplN (Actkin_05925): 50S ribosomal protein L14 [K02874]
  rplO (Actkin_05916): 50S ribosomal protein L15 [K02876]
  rplP (Actkin_05928): 50S ribosomal protein L16 [K02878]
  rplQ (Actkin_05904): 50S ribosomal protein L17 [K02879]
  rplR (Actkin_05919): 50S ribosomal protein L18 [K02881]
  rplS (Actkin_04874): 50S ribosomal protein L19 [K02884]
  rplT (Actkin_03919): 50S ribosomal protein L20 [K02887]
  rplU (Actkin_01382): 50S ribosomal protein L21 [K02888]
  rplV (Actkin_05930): 50S ribosomal protein L22 [K02890]
  rplW (Actkin_05933): 50S ribosomal protein L23 [K02892]
  rplX (Actkin_05924): 50S ribosomal protein L24 [K02895]
  rplY (Actkin_00644): General stress protein CTC [K02897]
  rpmA (Actkin_01383): 50S ribosomal protein L27 [K02899]
  rpmB_1 (Actkin_00574): 50S ribosomal protein L28 [K02902]
  rpmB_2 (Actkin_04943): 50S ribosomal protein L28 [K02902]
  rpmC (Actkin_05927): 50S ribosomal protein L29 [K02904]
  rpmD (Actkin_05917): 50S ribosomal protein L30 [K02907]
  rpmE2 (Actkin_00572): 50S ribosomal protein L31 type B [K02909]
  rpmE (Actkin_05150): 50S ribosomal protein L31 [K02909]
  Actkin_00571: 50S ribosomal protein L32 [K02911]
  rpmF (Actkin_04918): 50S ribosomal protein L32 [K02911]
  rpmG2 (Actkin_00575): 50S ribosomal protein L33 2 [K02913]
  rpmG (Actkin_05977): 50S ribosomal protein L33 [K02913]
  rpmH (Actkin_06491): 50S ribosomal protein L34 [K02914]
  rpmI (Actkin_03920): 50S ribosomal protein L35 [K02916]
  rpmJ (Actkin_05910): Ribosomal protein B [K02919]
